Organism: Calamus simplicifolius
Source: MapMan bin assignment (PLAZA 5.0)

Genes assigned to this bin (13):
CALSI_Maker00001550, CALSI_Maker00005717, CALSI_Maker00014584, CALSI_Maker00014964, CALSI_Maker00024809, CALSI_Maker00035347, CALSI_Maker00036711, CALSI_Maker00038965, CALSI_Maker00045667, CALSI_Maker00047871, CALSI_Maker00047872, CALSI_Maker00049313, CALSI_Maker00050178

MapMan bin: RNA biosynthesis > transcriptional regulation > B3  transcription factor superfamily > transcription factor (RAV/NGATHA)
Identifier: 15.5.5.3
Parent bin: RNA biosynthesis > transcriptional regulation > B3  transcription factor superfamily
